Fatty acids biosynthesis in Parolsenella catena JCM 31932

Genome GCF_003966955.1 (Actinomycetota); 3 of 15 orthologous groups present.

- FabG, 3-oxoacyl-[acyl-carrier-protein] reductase (COG1028; EC 1.1.1.100): Pcatena_RS02830 (WP_126421438.1, 252 aa), Pcatena_RS02975 (WP_120179202.1, 263 aa), Pcatena_RS05440 (WP_126422364.1, 258 aa), Pcatena_RS05455 (WP_126422370.1, 293 aa), Pcatena_RS05515 (WP_126422391.1, 227 aa), Pcatena_RS05760 (WP_126422456.1, 266 aa), Pcatena_RS05790 (WP_126422468.1, 249 aa)
  a (3R)-hydroxyacyl-[ACP] + NADP(+) = a 3-oxoacyl-[ACP] + NADPH + H(+)
- FadB, 3-hydroxyacyl-CoA dehydrogenase (COG1250; EC 1.1.1.35): Pcatena_RS01925 (WP_126421137.1, 324 aa), Pcatena_RS06945 (WP_126422890.1, 323 aa)
  a (3S)-3-hydroxyacyl-CoA + NAD(+) = a 3-oxoacyl-CoA + NADH + H(+)
- AcpP, Acyl carrier protein (COG0236): Pcatena_RS07610 (WP_126423098.1, 76 aa)
Not found in this genome: AccA (COG0825), AccB (COG0511), AccC (COG0439), AccD (COG0777), FabD (COG0331), FabH (COG0332), FabA (COG0764), FabI (COG0623), FabB (COG0304), PaaJ (COG0183), CaiD (COG1024), CaiA (COG1960)
